A KEGG organism pathway
Organism: Mercurialis annua (annual mercury) (Eukaryotes > Plants > Eudicots > Spurge family)
The steps and any description are KEGG's general ones. This genome's genes are matched to them by orthology.
Only part of this genome's gene assignments is listed here.

## Interactions and regulation (reference wiring, genes placed by orthology)
  126667848 [RAD50] binds 126669809 [MRE11].
  126667848 [RAD50] is linked to 126677468 [NBN] (relation type not given).
  126661090 [BRIP1] binds 126687374 [TOPBP1].
  126666182 [BABAM] binds 126678821 [BRE] and 126682599 [BRCC3].

## Genes
  126665099: probable polyribonucleotide nucleotidyltransferase 1, chloroplastic [K00962; EC 2.7.7.8]
  126673972: polyribonucleotide nucleotidyltransferase 2, mitochondrial [K00962; EC 2.7.7.8]
  126686067: cell division control protein 2 homolog A isoform X1 [K02206; EC 2.7.11.22]
  126688044: cell division control protein 2 homolog [K02206; EC 2.7.11.22]
  126688296: cell division control protein 2 homolog isoform X1 [K02206; EC 2.7.11.22]
  126665678: DNA replication licensing factor MCM5 [K02209; EC 5.6.2.3]
  126687136: DNA replication licensing factor MCM7 [K02210; EC 5.6.2.3]
  126655416: DNA polymerase delta catalytic subunit isoform X1 [K02327; EC 2.7.7.7]
  126676242: DNA polymerase delta subunit 2 [K02328]
  126667997: DNA polymerase I A, chloroplastic\/mitochondrial [K02335; EC 2.7.7.7]
  126671811: DNA replication licensing factor MCM2 [K02540; EC 5.6.2.3]
  126681118: DNA replication licensing factor MCM3 [K02541; EC 5.6.2.3]
  126671878: DNA replication licensing factor MCM6-like [K02542; EC 5.6.2.3]
  126673786: DNA replication licensing factor MCM6-like isoform X1 [K02542; EC 5.6.2.3]
  126681145: uncharacterized protein LOC126681145 [K02830; EC 3.1.11.2]
  126685761: single-strand DNA-binding protein [K03111]
  126677240: DNA topoisomerase 3-alpha isoform X1 [K03165; EC 5.6.2.1]
  126686394: DNA topoisomerase 3-beta isoform X1 [K03165; EC 5.6.2.1]
  126670449: DNA polymerase delta subunit 3 [K03504]
  126672047: DNA polymerase delta subunit 4 [K03505]
  126669773: uncharacterized protein LOC126669773 [K03654; EC 5.6.2.4]
  126680358: ATP-dependent DNA helicase homolog RECG, chloroplastic [K03655; EC 5.6.2.4]
  126668055: DNA repair protein RAD51 [K04482]
  126671903: serine\/threonine-protein kinase ATM isoform X1 [K04728; EC 2.7.11.1]
  126680400: serine\/threonine-protein kinase ATR isoform X1 [K06640; EC 2.7.11.1]
  126676847: cell cycle checkpoint protein [K06662]
  126669021: replication protein A 70 kDa DNA-binding subunit A [K07466]
  126675104: replication protein A 70 kDa DNA-binding subunit B [K07466]
  126681662: replication protein A 70 kDa DNA-binding subunit B-like [K07466]
  126682359: replication protein A 70 kDa DNA-binding subunit E [K07466]
  126664619: DNA mismatch repair protein MLH1 [K08734]
  126668865: DNA mismatch repair protein MSH7 isoform X1 [K08737]
  126687134: DNA mismatch repair protein MSH6 [K08737]
  126665004: breast cancer 2 susceptibility protein [K08775]
  126682563: crossover junction endonuclease MUS81 [K08991; EC 3.1.22.-]
  126669671: ubiquitin-conjugating enzyme E2 36 isoform X1 [K10580; EC 2.3.2.23]
  126687374: BRCT domain-containing protein At4g02110 [K10728]
  126655436: ATP-dependent DNA helicase Q-like 5 isoform X1 [K10730; EC 5.6.2.4]
  126676633: replication factor A3 [K10740]
  126687178: DNA replication ATP-dependent helicase\/nuclease JHS1 isoform X1 [K10742; EC 5.6.2.3, 3.1.-.-]
  126654884: DNA ligase 1 [K10747; EC 6.5.1.1, 6.5.1.6, 6.5.1.7]
  126669809: double-strand break repair protein MRE11 [K10865]
  126667848: DNA repair protein RAD50 [K10866; EC 3.6.-.-]
  126677468: nibrin [K10867]
  126665690: RAD51-like protein 1 [K10869]
  126686574: RAD51-like protein 2 [K10870]
  126654602: RAD51-like protein 3 [K10871]
  126676206: protein CHROMATIN REMODELING 35-like [K10875; EC 5.6.2.-]
  126682757: DNA-repair protein XRCC2 [K10879]
  126667113: DNA-repair protein XRCC3 [K10880]
  126681733: fanconi anemia group M protein [K10896]
  126675334: ATP-dependent DNA helicase Q-like SIM isoform X1 [K10900; EC 5.6.2.4]
  126660816: ATP-dependent DNA helicase Q-like 4A isoform X1 [K10901; EC 5.6.2.4]
  126678888: ATP-dependent DNA helicase Q-like 3 [K10901; EC 5.6.2.4]
  126682456: HUS1 checkpoint protein [K10903]
  126671000: RecQ-mediated genome instability protein 1 [K10990]
  126675025: uncharacterized protein LOC126675025 isoform X1 [K10994; EC 3.1.11.2]
  126681129: regulator of telomere elongation helicase 1 homolog isoform X1 [K11136; EC 5.6.2.3]
  126675338: histone H2A.1-like [K11251]
  126683379: probable histone H2A variant 3 [K11251]
  126688066: histone H1-like [K11275]
  126682599: BRCA1/BRCA2-containing complex subunit 3 [K11864; EC 3.4.19.-]
  126678821: BRCA1-A complex subunit BRE [K12173]
  126678637: ATP-dependent DNA helicase PIF1-like [K15255; EC 5.6.2.3]
  126685731: flap endonuclease GEN-like 1 [K15338; EC 3.1.-.-]
  126661090: uncharacterized protein LOC126661090 [K15362; EC 5.6.2.3]
  126664974: RecQ-mediated genome instability protein 2 [K15365]
  126666182: BRISC and BRCA1-A complex member 1 [K20776]
  126667189: mediator of DNA damage checkpoint protein 1 [K20780]
  126667816: E3 SUMO-protein ligase NSE2 [K22756; EC 2.3.2.-]
  126682846: fidgetin-like protein 1 [K22766; EC 5.6.2.-]
  126662253: structural maintenance of chromosomes protein 5 [K22803]
  126673544: structural maintenance of chromosomes protein 6 [K22804]
  126674780: uncharacterized protein LOC126674780 [K22817; EC 2.3.2.27]
  126677777: non-structural maintenance of chromosomes element 4 homolog A-like [K22825]
  126659742: zinc finger SWIM domain-containing protein 7 [K25770]

This pathway is Homologous recombination - Mercurialis annua (annual mercury).
KEGG pathway mean03440
Class: Genetic Information Processing > Replication and repair

Homologous recombination (HR) is essential for the accurate repair of DNA double-strand breaks (DSBs), potentially lethal lesions. HR takes place in the late S-G2 phase of the cell cycle and involves the generation of a single-stranded region of DNA, followed by strand invasion, formation of a Holliday junction, DNA synthesis using the intact strand as a template, branch migration and resolution. It is investigated that RecA/Rad51 family proteins play a central role. The breast cancer susceptibility protein Brca2 and the RecQ helicase BLM (Bloom syndrome mutated) are tumor suppressors that maintain genome integrity, at least in part, through HR.
